AMP biosynthesis via de novo pathway in Flavobacterium magnum

Class: Purine metabolism. Proteins placed by automatic annotation (unreviewed entries).

Sub-pathway: AMP from IMP
Step 1 of 2: adenylosuccinate synthase (EC 6.3.4.4). Genes: purA (HYN48_14710, A0A2S0RHZ3)
  IMP + L-aspartate + GTP = N(6)-(1,2-dicarboxyethyl)-AMP + GDP + phosphate + 2 H(+) [RHEA:15753]
Step 2 of 2: adenylosuccinate lyase (EC 4.3.2.2). Genes: HYN48_09300 (A0A2S0RJT0)
  (2S)-2-[5-amino-1-(5-phospho-beta-D-ribosyl)imidazole-4-carboxamido]succinate = 5-amino-1-(5-phospho-beta-D-ribosyl)imidazole-4-carboxamide + fumarate [RHEA:23920]
  N(6)-(1,2-dicarboxyethyl)-AMP = fumarate + AMP [RHEA:16853]
